DNA replication Initiation

Organism: Lupinus angustifolius
Source: Plant Reactome R-LAN-9675824; GO: DNA replication initiation (GO:0006270)

Inferred computationally, by protein orthology, from the curated rice pathway; names of forms and residue numbers follow that pathway's proteins.

Part of: Synthesis of DNA

Steps, following the curated links (steps without a link are placed after those that make their inputs):

Reaction 1: Formation of GINS complex
LOC109342820 + LOC109344375 + Homologues of PSF3 + LOC109334685 => GINS complex
Compartment: nucleoplasm
Where:
  Homologues of PSF3 = any of LOC109351628, LOC109363442
  GINS complex = complex of LOC109342820, LOC109344375, Homologues of PSF3, LOC109334685
Next: step 2

Reaction 2: Recruitment of multiple proteins at replication fork
LOC109352522 + GINS complex + MCM2-7 + Replication Fork => Unwinding complex at replication fork
Compartment: nucleoplasm
Where:
  MCM2-7 = complex of LOC109357129, LOC109362809, Ghost homologue of MCM4, LOC109362959, LOC109330166, LOC109331732
  Unwinding complex at replication fork = complex of Replication Fork, LOC109352522, GINS complex, MCM2-7

Reaction 3: Synthesis of 6-10 nucelotide RNA primer at origin
DNA polymerase alpha:primase:POLE:origin complex + NTP => POLE + RNA primer:origin duplex:DNA polymerase alpha:primase complex
Compartment: nucleoplasm
Enzyme or catalyst: DNA polymerase alpha:primase:POLE:origin complex, DNA-directed RNA polymerase activity (EC 2.7.7.6)
Where:
  DNA polymerase alpha:primase:POLE:origin complex = complex of LOC109331346, LOC109333915, TanjilG_18166, Ghost homologue of POLA4, 2 Ghost homologue of POLE1, Ghost homologue of POLE2, LOC109343084, origin of replication
  NTP = any of ATP, CTP, GTP, UTP
  POLE = complex of Ghost homologue of POLE1, LOC109343084
  RNA primer:origin duplex:DNA polymerase alpha:primase complex = complex of RNA primer, origin of replication, DNA polymerase alpha:primase
  DNA polymerase alpha:primase = complex of LOC109331346, LOC109333915, TanjilG_18166, Ghost homologue of POLA4
Follows, from another pathway: Binding of DNA polymerase alpha:primase at origin (in Activation of pre-replication complex)
Next: step 4

Reaction 4: Synthesis of 20 nucelotide primer at origin
RNA primer:origin duplex:DNA polymerase alpha:primase complex + dATP + dCTP + dGTP + dTTP => RNA primer:origin duplex:DNA primer
Compartment: nucleoplasm
Enzyme or catalyst: DNA polymerase alpha:primase, DNA-directed DNA polymerase activity (EC 2.7.7.7)
Where:
  RNA primer:origin duplex:DNA primer = complex of DNA primer, RNA primer:origin duplex:DNA polymerase alpha:primase complex
Leads on, in another pathway, to: Binding of RFC (in Leading strand synthesis)

Reaction 5: MCM2-7 mediated fork unwinding
Replication Fork => Unwound Replication Fork
Compartment: nucleoplasm
Enzyme or catalyst: MCM2-7, helicase activity
Leads on, in another pathway, to: Leading strand synthesis; Lagging strand synthesis

Members (15): LOC109330166, LOC109331346, LOC109331732, LOC109333915, LOC109334685, LOC109342820, LOC109343084, LOC109344375, LOC109351628, LOC109352522, LOC109357129, LOC109362809, LOC109362959, LOC109363442, TanjilG_18166